Cell cycle organisation > mitosis and meiosis > meiotic recombination > meiotic crossover > FANCM-MHF DNA remodeling complex
Avicennia marina, MapMan bin assignment (PLAZA 5.0)

Identifier: 13.3.5.5.4
Parent bin: Cell cycle organisation > mitosis and meiosis > meiotic recombination > meiotic crossover
Child terms with annotated genes: Cell cycle organisation > mitosis and meiosis > meiotic recombination > meiotic crossover > FANCM-MHF DNA remodeling complex > component MHF2 (1)

Cell cycle organisation > mitosis and meiosis > meiotic recombination > meiotic crossover > FANCM-MHF DNA remodeling complex > component MHF2 (1):
- MSTRG.4340
